SLC13A4
Organism: Homo sapiens
Evidence: text mining, prediction, high-throughput screens or automatic expansion of pathway diagrams; not curated as such by hand
Identifier: Q9UKG4
Protein name: Solute carrier family 13 member 4

Text-mined or predicted regulation:
NHLH1 (Helix-loop-helix protein 1) induces transcription of SLC13A4 [ExTRI; PMID 23485456]
Transcription factors without a cited paper, each regulates transcription of SLC13A4: CEBPA, CTCF, EGR1, ESR1, FOS, FOXA1, STAT1, TFAP2C [PAZAR, DoRothEA confidence D]; GRHL2 [ReMap, DoRothEA confidence D]; TFAP2A [RegNetwork, TRED, DoRothEA confidence D]